A KEGG organism pathway
Organism: Oryzomicrobium terrae (Prokaryotes > Bacteria > Betaproteobacteria > Oryzomicrobium)
Genes are placed on KEGG's reference pathway by orthology. The organism may not use every step.
Only part of this genome's gene assignments is listed here.

[Reaction sequence 1 (genes listed for only part of it)]
(1) Propanoyl-CoA => (S)-Methylmalonyl-CoA. ATP + Propanoyl-CoA + HCO3- <=> ADP + Orthophosphate + (S)-Methylmalonyl-CoA (R01859, EC 6.4.1.3). Catalysed by propionyl-CoA carboxylase alpha subunit: pccA (OTERR_29390); propionyl-CoA carboxylase beta subunit: pccB (OTERR_29400).
(2) (S)-Methylmalonyl-CoA <=> (R)-Methylmalonyl-CoA. Reaction R02765.
(3) (R)-Methylmalonyl-CoA <=> Succinyl-CoA (R00833, EC 5.4.99.2). Catalysed by methylmalonyl-CoA mutase: mutB (OTERR_29420).

[Further reactions]
Propanoyl-CoA <=> Propenoyl-CoA. Electron-transferring flavoprotein + Propanoyl-CoA <=> Reduced electron-transferring flavoprotein + Propenoyl-CoA (R04432, EC 1.3.8.1). Catalysed by butyryl-CoA dehydrogenase: OTERR_16260.
Propenoyl-CoA <=> 3-Hydroxypropionyl-CoA. 3-Hydroxypropionyl-CoA <=> Propenoyl-CoA + H2O (R03045, EC 4.2.1.17). Catalysed by enoyl-CoA hydratase: paaF (OTERR_16250); 3-hydroxyacyl-CoA dehydrogenase / enoyl-CoA hydratase / 3-hydroxybutyryl-CoA epimerase: fadB (OTERR_26550).
3-Oxopropanoate => Acetyl-CoA. 3-Oxopropanoate + CoA + NAD+ <=> Acetyl-CoA + CO2 + NADH + H+ (R00705, EC 1.2.1.18, 1.2.1.27). Catalysed by malonate-semialdehyde dehydrogenase (acetylating) / methylmalonate-semialdehyde dehydrogenase: mmsA (OTERR_25440).
3-Oxopropanoate => Acetyl-CoA. 3-Oxopropanoate + CoA + NADP+ <=> Acetyl-CoA + CO2 + NADPH + H+ (R00706, EC 1.2.1.18). Catalysed by malonate-semialdehyde dehydrogenase (acetylating) / methylmalonate-semialdehyde dehydrogenase: mmsA.
(Z)-But-2-ene-1,2,3-tricarboxylate <=> (2S,3R)-3-Hydroxybutane-1,2,3-tricarboxylate. (2S,3R)-3-Hydroxybutane-1,2,3-tricarboxylate <=> (Z)-But-2-ene-1,2,3-tricarboxylate + H2O (R04425, EC 4.2.1.99). Catalysed by aconitate hydratase 2 / 2-methylisocitrate dehydratase: acnB (OTERR_14370); aconitate hydratase A / 2-methylisocitrate dehydratase: acnA (OTERR_14360).
(2S,3R)-3-Hydroxybutane-1,2,3-tricarboxylate <=> Succinate. (2S,3R)-3-Hydroxybutane-1,2,3-tricarboxylate <=> Pyruvate + Succinate (R00409, EC 4.1.3.30). Catalysed by isocitrate/methylisocitrate lyase: aceA (OTERR_07490).
Propanoyl-CoA <=> Propionyladenylate. Propionyladenylate + CoA <=> AMP + Propanoyl-CoA (R00926, EC 6.2.1.1, 6.2.1.17). Catalysed by acetyl-CoA synthetase: ascB (OTERR_16280), acsB (OTERR_19260); propionyl-CoA synthetase: prpE (OTERR_19300).
Propionyladenylate <=> Propanoate. ATP + Propanoate <=> Diphosphate + Propionyladenylate (R01354, EC 6.2.1.1, 6.2.1.17). Catalysed by acetyl-CoA synthetase: ascB, acsB; propionyl-CoA synthetase: prpE.
Propanoyl phosphate <=> Propanoyl-CoA. Propanoyl-CoA + Orthophosphate <=> Propanoyl phosphate + CoA (R00921, EC 2.3.1.8). Catalysed by phosphate acetyltransferase: pta (OTERR_19750).
Enzyme N6-(dihydrolipoyl)lysine => Enzyme N6-(lipoyl)lysine. Enzyme N6-(dihydrolipoyl)lysine + NAD+ <=> Enzyme N6-(lipoyl)lysine + NADH + H+ (R07618, EC 1.8.1.4). Catalysed by dihydrolipoyl dehydrogenase: lpd (OTERR_14520), lpd (OTERR_25680).
Propanoate <=> Propanoyl-CoA. Acetyl-CoA + Propanoate <=> Acetate + Propanoyl-CoA (R00928, EC 2.8.3.1). Catalysed by propionate CoA-transferase: pct (OTERR_20180).
Propanoate <=> Propanoyl phosphate. ATP + Propanoate <=> ADP + Propanoyl phosphate (R01353, EC 2.7.2.1). Catalysed by acetate kinase: ackA (OTERR_19760).
Propenoyl-CoA => Propanoyl-CoA. Propanoyl-CoA + NADP+ <=> Propenoyl-CoA + NADPH + H+ (R00919, EC 1.3.1.-). Catalysed by acrylyl-CoA reductase (NADPH): yhdH (OTERR_19320), yhdH (OTERR_19530).
Acetyl-CoA => Malonyl-CoA. ATP + Acetyl-CoA + HCO3- <=> ADP + Orthophosphate + Malonyl-CoA (R00742, EC 6.4.1.2). Catalysed by acetyl-CoA carboxylase, biotin carboxylase subunit: accC (OTERR_03580); acetyl-CoA carboxylase carboxyl transferase subunit alpha: accA (OTERR_18960); acetyl-CoA carboxylase carboxyl transferase subunit beta: accD (OTERR_10390); acetyl-CoA carboxylase biotin carboxyl carrier protein: accB (OTERR_03590).
(S)-Methylmalonate semialdehyde => Propanoyl-CoA. (S)-Methylmalonate semialdehyde + CoA + NAD+ <=> Propanoyl-CoA + CO2 + NADH + H+ (R00935, EC 1.2.1.27). Catalysed by malonate-semialdehyde dehydrogenase (acetylating) / methylmalonate-semialdehyde dehydrogenase: mmsA.
Succinate <=> Succinyl-CoA. ATP + Succinate + CoA <=> ADP + Orthophosphate + Succinyl-CoA (R00405, EC 6.2.1.5). Catalysed by succinyl-CoA synthetase alpha subunit: sucD (OTERR_24060); succinyl-CoA synthetase beta subunit: sucC (OTERR_24070).
Methylglyoxal => Hydroxyacetone. Methylglyoxal + NADPH + H+ <=> Hydroxyacetone + NADP+ (R02528, EC 1.1.1.-). Catalysed by NADP-dependent alcohol dehydrogenase: yqhD (OTERR_22200).
(S)-Lactate <=> Lactoyl-CoA. Lactoyl-CoA + Propanoate <=> (S)-Lactate + Propanoyl-CoA (R01449, EC 2.8.3.1). Catalysed by propionate CoA-transferase: pct.

This pathway is Propanoate metabolism - Oryzomicrobium terrae.
KEGG pathway otr00640
Class: Metabolism > Carbohydrate metabolism
